FMN biosynthesis in Parachlamydia acanthamoebae UV-7

Class: Cofactor biosynthesis. Proteins placed by automatic annotation (unreviewed entries).

Sub-pathway: FMN from riboflavin (ATP route)
Step 1 of 1: riboflavin kinase (EC 2.7.1.26); FAD synthase (EC 2.7.7.2). Genes: ribF (PUV_19540, F8L0Y9)
  riboflavin + ATP = FMN + ADP + H(+) [RHEA:14357]
  FMN + ATP + H(+) = FAD + diphosphate [RHEA:17237]
